Pathway: C5-Branched dibasic acid metabolism - Burkholderia stabilis
KEGG pathway bstl00660
Organism: Burkholderia stabilis (Prokaryotes > Bacteria > Betaproteobacteria > Burkholderia)
Derived from the reference map by orthology, which does not show that the pathway is active here.
Class: Metabolism > Carbohydrate metabolism

Isoleucine biosynthesis, pyruvate => 2-oxobutanoate (module M00535, partly present)
1. Pyruvate => (R)-2-Methylmalate. Reaction R07399. No gene is listed for this step.
2. (R)-2-Methylmalate <=> 2-Methylmaleate. (R)-2-Methylmalate <=> 2-Methylmaleate + H2O (R03896, EC 4.2.1.35). Catalysed by 3-isopropylmalate/(R)-2-methylmalate dehydratase large subunit: BBJ41_36015, BBJ41_18200; 3-isopropylmalate/(R)-2-methylmalate dehydratase small subunit: BBJ41_36020, BBJ41_18210.
3. 2-Methylmaleate <=> D-erythro-3-Methylmalate. 2-Methylmaleate + H2O <=> D-erythro-3-Methylmalate (R03898, EC 4.2.1.35). Catalysed by 3-isopropylmalate/(R)-2-methylmalate dehydratase large subunit: BBJ41_36015, BBJ41_18200; 3-isopropylmalate/(R)-2-methylmalate dehydratase small subunit: BBJ41_36020, BBJ41_18210.
4. D-erythro-3-Methylmalate <=> 2-Oxobutanoate. 2-Oxobutanoate + CO2 + NADH + H+ <=> D-erythro-3-Methylmalate + NAD+ (R00994, EC 1.1.1.85). Catalysed by 3-isopropylmalate dehydrogenase: BBJ41_18215.

Further reactions
* Pyruvate => (S)-2-Acetolactate. (S)-2-Acetolactate + CO2 <=> 2 Pyruvate (R00226, EC 2.2.1.6). Catalysed by acetolactate synthase I/II/III large subunit: BBJ41_17625, BBJ41_22820, BBJ41_31765, BBJ41_10260; acetolactate synthase I/III small subunit: BBJ41_17630.
* Itaconate <=> Itaconyl-CoA. ATP + Itaconate + CoA <=> ADP + Orthophosphate + Itaconyl-CoA (R02404, EC 6.2.1.5). Catalysed by succinyl-CoA synthetase alpha subunit: BBJ41_15545; succinyl-CoA synthetase beta subunit: BBJ41_15540.
* Itaconyl-CoA <=> Itaconate. Succinyl-CoA + Itaconate <=> Succinate + Itaconyl-CoA (R02407, EC 2.8.3.-). Catalysed by itaconate CoA-transferase: BBJ41_37995.
* (S)-2-Methylmalate <=> (3S)-Citramalyl-CoA. Succinyl-CoA + (S)-2-Methylmalate <=> Succinate + (3S)-Citramalyl-CoA (R03154, EC 2.8.3.22). Catalysed by itaconate CoA-transferase: BBJ41_37995.
